Organism: Vaccinium macrocarpon
Source: MapMan bin assignment (PLAZA 5.0)

Subgroup 1 (2):
vmacro02128, vmacro02130

Subgroup 2 (1):
vmacro12810

Subgroup 3 (5):
vmacro12676, vmacro11347, vmacro07763, vmacro10119, vmacro13163

MapMan bin: Multi-process regulation > phosphatidylinositol and inositol phosphate system > biosynthesis > phosphatidylinositol kinase activities > phosphatidylinositol 4-kinase activities
Identifier: 27.5.1.4.2
Parent bin: Multi-process regulation > phosphatidylinositol and inositol phosphate system > biosynthesis > phosphatidylinositol kinase activities
Child terms with annotated genes: Multi-process regulation > phosphatidylinositol and inositol phosphate system > biosynthesis > phosphatidylinositol kinase activities > phosphatidylinositol 4-kinase activities > phosphatidylinositol 4-kinase (PI4K-alpha) (2); Multi-process regulation > phosphatidylinositol and inositol phosphate system > biosynthesis > phosphatidylinositol kinase activities > phosphatidylinositol 4-kinase activities > phosphatidylinositol 4-kinase (PI4K-beta) (1); Multi-process regulation > phosphatidylinositol and inositol phosphate system > biosynthesis > phosphatidylinositol kinase activities > phosphatidylinositol 4-kinase activities > phosphatidylinositol 4-kinase (PI4K-gamma) (5)
